Pectin degradation in Sanguibacter antarcticus

Class: Glycan metabolism. Proteins placed by automatic annotation (unreviewed entries).

Sub-pathway: 2-dehydro-3-deoxy-D-gluconate from pectin
Step 4 of 5: 5-dehydro-4-deoxy-D-glucuronate isomerase (EC 5.3.1.17). Genes: kduI (ATL42_2122, A0A2A9E591)
  5-dehydro-4-deoxy-D-glucuronate = 3-deoxy-D-glycero-2,5-hexodiulosonate [RHEA:23896]
